# Degradation of flavonoids - Vibrio gazogenes
KEGG pathway vga00946
Organism: Vibrio gazogenes (Prokaryotes > Bacteria > other Gammaproteobacteria > Vibrio)
The steps and any description are KEGG's general ones. This genome's genes are matched to them by orthology.
Class: Metabolism > Biosynthesis of other secondary metabolites

## Reactions
* Daidzin => Daidzein. Daidzin + H2O <=> Daidzein + beta-D-Glucose (R13051, EC 3.2.1.21). Catalysed by beta-glucosidase: BSQ33_18760; beta-glucosidase: BSQ33_16580.
* Genistin => Genistein. Genistin + H2O <=> Genistein + beta-D-Glucose (R13052, EC 3.2.1.21). Catalysed by beta-glucosidase: BSQ33_18760; beta-glucosidase: BSQ33_16580.
* Isoquercitrin => Quercetin. Isoquercitrin + H2O <=> Quercetin + beta-D-Glucose (R13065, EC 3.2.1.21). Catalysed by beta-glucosidase: BSQ33_18760; beta-glucosidase: BSQ33_16580.
* Naringenin 7-O-beta-D-glucoside => Naringenin. Naringenin 7-O-beta-D-glucoside + H2O <=> Naringenin + beta-D-Glucose (R13081, EC 3.2.1.21). Catalysed by beta-glucosidase: BSQ33_18760; beta-glucosidase: BSQ33_16580.
